Protein biosynthesis > translation initiation > Pre-Initiation Complex (PIC) module > eIF3 mRNA-to-PIC binding complex > component eIF3h
Aegilops tauschii, MapMan bin assignment (PLAZA 5.0)

Identifier: 17.4.1.3.8
Parent bin: Protein biosynthesis > translation initiation > Pre-Initiation Complex (PIC) module > eIF3 mRNA-to-PIC binding complex

Genes assigned to this bin (1):
- AET2Gv20632000
